Tetrahydrofolate interconversion in Spongiibacter nanhainus

Class: One-carbon metabolism. Proteins placed by automatic annotation (unreviewed entries).

Member: glycine hydroxymethyltransferase (EC 2.1.2.1). Genes: glyA (I6N98_01660, A0A7T4R1A7)
  (6R)-5,10-methylene-5,6,7,8-tetrahydrofolate + glycine + H2O = (6S)-5,6,7,8-tetrahydrofolate + L-serine [RHEA:15481]
Member: methylenetetrahydrofolate reductase (NADH) (EC 1.5.1.54); methylenetetrahydrofolate reductase [NAD(P)H] (EC 1.5.1.20). Genes: metF (I6N98_17060, A0A7T4R079)
  (6S)-5-methyl-5,6,7,8-tetrahydrofolate + NAD(+) = (6R)-5,10-methylene-5,6,7,8-tetrahydrofolate + NADH + H(+) [RHEA:19821]
Member: methylenetetrahydrofolate dehydrogenase (NADP(+)) (EC 1.5.1.5); methenyltetrahydrofolate cyclohydrolase (EC 3.5.4.9). Genes: folD (I6N98_08095, A0A7T4R3W6)
  (6R)-5,10-methylene-5,6,7,8-tetrahydrofolate + NADP(+) = (6R)-5,10-methenyltetrahydrofolate + NADPH [RHEA:22812]
  (6R)-5,10-methenyltetrahydrofolate + H2O = (6R)-10-formyltetrahydrofolate + H(+) [RHEA:23700]
